Carbohydrate metabolism > nucleotide sugar biosynthesis > UDP-D-xylose biosynthesis > UDP-D-glucuronic acid decarboxylase
Aegilops tauschii, MapMan bin assignment (PLAZA 5.0)

Identifier: 3.13.5.1
Parent bin: Carbohydrate metabolism > nucleotide sugar biosynthesis > UDP-D-xylose biosynthesis

Genes assigned to this bin (5):
- AET2Gv20222400
- AET4Gv20525200
- AET1Gv20569400
- AET3Gv20797500
- AET4Gv20519800
